Acetyl-CoA biosynthesis in Jannaschia helgolandensis

Class: Metabolic intermediate biosynthesis. Proteins placed by automatic annotation (unreviewed entries).

Sub-pathway: acetyl-CoA from acetate
Step 1 of 2: acetate kinase (EC 2.7.2.1). Genes: ackA (SAMN04488526_1774, A0A1H7LMU7)
  acetate + ATP = acetyl phosphate + ADP [RHEA:11352]
